Organism: Syntrophothermus lipocalidus DSM 12680, genome GCF_000092405.1 (Clostridia); 5 of 11 orthologous groups of one pathway present.

- Cdd, Cytidine deaminase (COG0295; EC 3.5.4.5): SLIP_RS08125 (WP_013175797.1, 141 aa)
  (1) cytidine + H2O + H(+) = uridine + NH4(+). (2) 2'-deoxycytidine + H2O + H(+) = 2'-deoxyuridine + NH4(+)
- SsnA, Cytosine deaminase (COG0402; EC 3.5.4.1): SLIP_RS06345 (WP_013175454.1, 453 aa)
  cytosine + H2O + H(+) = uracil + NH4(+)
- PyrR, Uracil phosphoribosyltransferase (COG2065; EC 2.4.2.9): SLIP_RS04125 (WP_013175019.1, 183 aa)
  UMP + diphosphate = 5-phospho-alpha-D-ribose 1-diphosphate + uracil
- DeoA, Thymidine phosphorylase (COG0213; EC 2.4.2.4): SLIP_RS02400 (WP_013174681.1, 442 aa)
  thymidine + phosphate = 2-deoxy-alpha-D-ribose 1-phosphate + thymine
- NrdA, Ribonucleotide reductase alpha subunit (COG0209; EC 1.17.4.1): SLIP_RS09815 (WP_013176133.1, 571 aa)
  a 2'-deoxyribonucleoside 5'-diphosphate + [thioredoxin]-disulfide + H2O = a ribonucleoside 5'-diphosphate + [thioredoxin]-dithiol
Not found in this genome: Upp (COG0035), Udk (COG0572), NrdB (COG0208), Tdk (COG1435), Udp (COG2820), URH1 (COG1957)

Pathway or system: Pyrimidine salvage.
